Alternate Carbon Metabolism in Cruoricaptor ignavus DSM 25479
Subsystem of EMBL GEMs Cruoricaptor ignavus DSM 25479, a genome-scale metabolic model of Cruoricaptor ignavus DSM 25479. It holds 32 reactions and 26 genes.
The model file names no subsystems; reactions are grouped by the subsystem or pathway that their identifiers have in BiGG, VMH, KEGG or MetaCyc, so a group may be only a fragment of its pathway.

1. 5-dehydro-D-gluconate reductase, EC 1.1.1.69
   5-Dehydro-D-gluconate + H+ + NADPH <-> D-Gluconate + NADP+  (cytosol)
   Genes: WP_073178691.1

2. Arabinose-5-phosphate isomerase, EC 5.3.1.13
   D-Ribulose 5-phosphate <-> D-Arabinose 5-phosphate  (cytosol)
   Genes: WP_073178251.1

3. Alpha-amylase
   1,4-alpha-D-glucan -> Maltohexaose  (cytosol)
   Genes: WP_073177346.1

4. Maltodextrin phosphorylase (maltohexaose), EC 2.4.1.1
   Maltohexaose + Phosphate <-> D-Glucose 1-phosphate + Maltopentaose  (cytosol)

5. Maltodextrin phosphorylase (maltopentaose), EC 2.4.1.1
   Maltopentaose + Phosphate <-> D-Glucose 1-phosphate + Maltotetraose  (cytosol)

6. Phosphoglucomutase, EC 5.4.2.5
   D-Glucose 1-phosphate <-> D-Glucose 6-phosphate  (cytosol)
   Genes: WP_073178451.1 or WP_073180154.1

7. Maltodextrin glucosidase (maltotetraose)
   H2O + Maltotetraose -> D-Glucose + Maltotriose  (cytosol)
   Genes: WP_073180641.1

8. Maltodextrin glucosidase (maltotriose), EC 3.2.1.20
   H2O + Maltotriose -> D-Glucose + Maltose  (cytosol)
   Genes: WP_073180641.1

9. Alcohol dehydrogenase (methanol), EC 1.1.1.244
   Methanol + NAD+ <-> Formaldehyde + H+ + NADH  (cytosol)
   Genes: WP_073177716.1

10. N-acetyl-D-mannosamine kinase, EC 2.7.1.60
   N-Acetyl-D-mannosamine + ATP -> N-Acetyl-D-mannosamine 6-phosphate + ADP + H+  (cytosol)

11. N-acetylmannosamine 6-phosphate epimerase, EC 5.1.3.9
   N-Acetyl-D-mannosamine 6-phosphate <-> N-Acetyl-D-glucosamine 6-phosphate  (cytosol)

12. L-fucose isomerase, EC 5.3.1.3
   D Arabinose <-> D-Ribulose  (cytosol)
   Genes: WP_073177822.1

13. 2,4-dihydroxyhept-2-ene-1,7-dioic acid aldolase, EC 4.1.2.52
   2,4-Dihydroxyhept-2-enedioate -> Pyruvate + Succinic semialdehyde  (cytosol)

14. Deoxyribokinase, EC 2.7.1.15
   ATP + Deoxyribose -> 2-Deoxy-D-ribose 5-phosphate + ADP + H+  (cytosol)
   Genes: WP_073179767.1

15. Deoxyribose-phosphate aldolase, EC 4.1.2.4
   2-Deoxy-D-ribose 5-phosphate -> Acetaldehyde + Glyceraldehyde 3-phosphate  (cytosol)
   Genes: WP_073180166.1

16. Tagatose-bisphosphate aldolase, EC 4.1.2.40
   D-Tagatose 1,6-biphosphate <-> Dihydroxyacetone phosphate + Glyceraldehyde 3-phosphate  (cytosol)

17. Alkaline phosphatase, EC 3.1.3.2
   Dihydroxyacetone phosphate + H2O -> Dihydroxyacetone + Phosphate  (cytosol)
   Genes: WP_073180203.1 or WP_083541210.1

18. Glycerol-3-phosphate dehydrogenase (NADP), EC 1.1.1.94
   Glycerol 3-phosphate + NADP+ <-> Dihydroxyacetone phosphate + H+ + NADPH  (cytosol)
   Genes: WP_073178790.1

19. D-galactose 1-phosphatase, EC 3.1.3.94
   Alpha-D-Galactose 1-phosphate + H2O -> D-Galactose + Phosphate  (periplasm)
   Genes: WP_073178501.1

20. Galactitol-1-phosphate dehydrogenase, EC 1.1.1.251, 1.1.1.
   Galactitol 1-phosphate + NAD+ <-> H+ + NADH + D-Tagatose 6-phosphate  (cytosol)

21. Phosphofructokinase, EC 2.7.1.56
   ATP + D-Tagatose 6-phosphate -> ADP + H+ + D-Tagatose 1,6-biphosphate  (cytosol)
   Genes: WP_073178935.1

22. Glycerol kinase, EC 2.7.1.30
   ATP + Glycerol -> ADP + Glycerol 3-phosphate + H+  (cytosol)
   Genes: WP_073180340.1

23. Hydroxypyruvate reductase (NADH), EC 1.1.1.81
   H+ + Hydroxypyruvate + NADH -> (R)-Glycerate + NAD+  (cytosol)
   Genes: WP_073177726.1

24. Ketoinositol reductase
   Myo-Inositol + NADP+ <-> H+ + NADPH + 2-Inosose  (cytosol)

25. Phosphomannomutase, EC 5.4.2.8
   D-Mannose 1-phosphate <-> D-Mannose 6-phosphate  (cytosol)
   Genes: WP_073179899.1 or WP_073180637.1

26. Mannose-6-phosphate isomerase, EC 5.3.1.8
   D-Mannose 6-phosphate <-> D-Fructose 6-phosphate  (cytosol)
   Genes: WP_073179064.1 or WP_073179703.1 or WP_073179737.1

27. Pyruvate synthase
   2-Oxobutanoate + CoA + Ferredoxin (oxidized form 4:2) <-> CO2 + H+ + Propanoyl-CoA + Ferredoxin (reduced form 4:2)  (cytosol)

28. 3-methyl-2-oxopentanoate dehydrogenase (ferredoxin)
   (S)-3-Methyl-2-oxopentanoate + CoA + Ferredoxin (oxidized form 4:2) <-> CO2 + H+ + 2-Methylbutanoyl-CoA + Ferredoxin (reduced form 4:2)  (cytosol)

29. Trehalose-6-phosphate hydrolase, EC 3.2.1.93
   H2O + Alpha,alpha'-Trehalose 6-phosphate -> D-Glucose 6-phosphate + D-Glucose  (cytosol)
   Genes: WP_073180641.1 or WP_083541134.1

30. UDPglucose 4-epimerase, EC 5.1.3.2
   UDPglucose <-> UDPgalactose  (cytosol)
   Genes: WP_073178385.1 or WP_073178458.1 or WP_073179716.1

31. Ribose 5-phosphate phosphatase
   H2O + Alpha-D-Ribose 5-phosphate -> Phosphate + D-Ribose  (cytosol)

32. Ribokinase, EC 2.7.1.15
   ATP + D-Ribose -> ADP + H+ + Alpha-D-Ribose 5-phosphate  (cytosol)
   Genes: WP_073179767.1

Genes: WP_073178691.1, WP_073178251.1, WP_073177346.1, WP_073177716.1, WP_073180203.1, WP_083541210.1, WP_073177822.1, WP_073179767.1, WP_073180166.1, WP_073178790.1, WP_073178501.1, WP_073180340.1, WP_073177726.1, WP_073179064.1, WP_073179703.1, WP_073179737.1, WP_073180641.1, WP_073178935.1, WP_073178451.1, WP_073180154.1, WP_073179899.1, WP_073180637.1, WP_083541134.1, WP_073178385.1, WP_073178458.1, WP_073179716.1